# Glycolysis / Gluconeogenesis - Alienimonas californiensis
KEGG pathway acaf00010
Organism: Alienimonas californiensis (Prokaryotes > Bacteria > Planctomycetota > Alienimonas)
Derived from the reference map by orthology, which does not show that the pathway is active here.
Class: Metabolism > Carbohydrate metabolism

Pyruvate oxidation, pyruvate => acetyl-CoA (module M00307, complete in this genome):
1) Pyruvate + Thiamin diphosphate => 2-(alpha-Hydroxyethyl)thiamine diphosphate. Pyruvate + Thiamin diphosphate <=> 2-(alpha-Hydroxyethyl)thiamine diphosphate + CO2 (R00014, EC 1.2.4.1). Catalysed by pyruvate dehydrogenase E1 component: aceE (CA12_20210).
2) 2-(alpha-Hydroxyethyl)thiamine diphosphate + Enzyme N6-(lipoyl)lysine <=> [Dihydrolipoyllysine-residue acetyltransferase] S-acetyldihydrolipoyllysine + Thiamin diphosphate (R03270, EC 1.2.4.1). Catalysed by pyruvate dehydrogenase E1 component: aceE.
3) [Dihydrolipoyllysine-residue acetyltransferase] S-acetyldihydrolipoyllysine <=> Acetyl-CoA + Enzyme N6-(dihydrolipoyl)lysine. Acetyl-CoA + Enzyme N6-(dihydrolipoyl)lysine <=> CoA + [Dihydrolipoyllysine-residue acetyltransferase] S-acetyldihydrolipoyllysine (R02569, EC 2.3.1.12). Catalysed by pyruvate dehydrogenase E2 component (dihydrolipoyllysine-residue acetyltransferase): aceF (CA12_20200).
- Alternative to steps 1-3: Pyruvate => Acetyl-CoA. Pyruvate + CoA + NAD+ <=> Acetyl-CoA + CO2 + NADH + H+ (R00209, EC 1.2.1.104). Catalysed by pyruvate dehydrogenase E1 component: aceE; dihydrolipoyl dehydrogenase: lpd3 (CA12_13070), lpdA (CA12_20170); pyruvate dehydrogenase E2 component (dihydrolipoyllysine-residue acetyltransferase): aceF.
4) Enzyme N6-(dihydrolipoyl)lysine <=> Enzyme N6-(lipoyl)lysine. Enzyme N6-(dihydrolipoyl)lysine + NAD+ <=> Enzyme N6-(lipoyl)lysine + NADH + H+ (R07618, EC 1.8.1.4). Catalysed by dihydrolipoyl dehydrogenase: lpd3, lpdA.

Glycolysis (Embden-Meyerhof pathway), glucose => pyruvate (module M00001, partly present):
1) alpha-D-Glucose => alpha-D-Glucose 6-phosphate. ATP + alpha-D-Glucose <=> ADP + alpha-D-Glucose 6-phosphate (R01786, EC 2.7.1.2). Catalysed by glucokinase: nagC (CA12_12410), glcK (CA12_42970).
2) alpha-D-Glucose 6-phosphate <=> D-Fructose 6-phosphate (R13199, EC 5.3.1.9). Catalysed by glucose-6-phosphate isomerase: pgi (CA12_32240).
3) D-Fructose 6-phosphate => D-Fructose 1,6-bisphosphate. ATP + D-Fructose 6-phosphate <=> ADP + D-Fructose 1,6-bisphosphate (R00756, EC 2.7.1.11). Catalysed by ATP-dependent phosphofructokinase / diphosphate-dependent phosphofructokinase: pfp (CA12_14770), pfkA_1 (CA12_32540), pfkA_2 (CA12_41240).
4) D-Fructose 1,6-bisphosphate <=> Glycerone phosphate + D-Glyceraldehyde 3-phosphate (R01068, EC 4.1.2.13). Catalysed by fructose-bisphosphate aldolase, class II: fba (CA12_43320).
5) Glycerone phosphate <=> D-Glyceraldehyde 3-phosphate. D-Glyceraldehyde 3-phosphate <=> Glycerone phosphate (R01015, EC 5.3.1.1). Catalysed by triosephosphate isomerase (TIM): CA12_39850.
6) D-Glyceraldehyde 3-phosphate <=> 3-Phospho-D-glyceroyl phosphate. D-Glyceraldehyde 3-phosphate + Orthophosphate + NAD+ <=> 3-Phospho-D-glyceroyl phosphate + NADH + H+ (R01061, EC 1.2.1.12). Catalysed by glyceraldehyde 3-phosphate dehydrogenase (phosphorylating): gapA (CA12_36350).
7) 3-Phospho-D-glyceroyl phosphate <=> 3-Phospho-D-glycerate. Reaction R01512. No gene is listed for this step.
8) 3-Phospho-D-glycerate <=> 2-Phospho-D-glycerate. 2-Phospho-D-glycerate <=> 3-Phospho-D-glycerate (R01518, EC 5.4.2.12). Catalysed by 2,3-bisphosphoglycerate-independent phosphoglycerate mutase: gpmI (CA12_00070).
9) 2-Phospho-D-glycerate <=> Phosphoenolpyruvate. 2-Phospho-D-glycerate <=> Phosphoenolpyruvate + H2O (R00658, EC 4.2.1.11). Catalysed by enolase 1/2/3: eno (CA12_00460).
10) Phosphoenolpyruvate => Pyruvate. ATP + Pyruvate <=> ADP + Phosphoenolpyruvate (R00200, EC 2.7.1.40). Catalysed by pyruvate kinase: pyk (CA12_30440).

Gluconeogenesis, oxaloacetate => fructose-6P (module M00003, partly present):
1) Oxaloacetate => Phosphoenolpyruvate. GTP + Oxaloacetate <=> GDP + Phosphoenolpyruvate + CO2 (R00431, EC 4.1.1.32). Catalysed by phosphoenolpyruvate carboxykinase (GTP): pckG (CA12_16520). Alternatively: ITP + Oxaloacetate <=> IDP + Phosphoenolpyruvate + CO2 (R00726, EC 4.1.1.32). Catalysed by phosphoenolpyruvate carboxykinase (GTP): pckG.
2) Phosphoenolpyruvate <=> 2-Phospho-D-glycerate. Reaction R00658 (eno), as in step 9 of module M00001.
3) 2-Phospho-D-glycerate <=> 3-Phospho-D-glycerate. Reaction R01518 (gpmI), as in step 8 of module M00001.
4) 3-Phospho-D-glycerate <=> 3-Phospho-D-glyceroyl phosphate. Reaction R01512. No gene is listed for this step.
5) 3-Phospho-D-glyceroyl phosphate <=> D-Glyceraldehyde 3-phosphate. Reaction R01061 (gapA), as in step 6 of module M00001.
6) D-Glyceraldehyde 3-phosphate <=> Glycerone phosphate. Reaction R01015 (CA12_39850), as in step 5 of module M00001.
7) Glycerone phosphate + D-Glyceraldehyde 3-phosphate <=> D-Fructose 1,6-bisphosphate. Reaction R01068 (fba), as in step 4 of module M00001.
8) D-Fructose 1,6-bisphosphate => D-Fructose 6-phosphate. Reaction R00762. No gene is listed for this step.

Further reactions:
- alpha-D-Glucose <=> beta-D-Glucose (R01602, EC 5.1.3.3). Catalysed by aldose 1-epimerase: galM (CA12_18730), mro (CA12_41590).
- beta-D-Glucose => beta-D-Glucose 6-phosphate. ATP + beta-D-Glucose <=> ADP + beta-D-Glucose 6-phosphate (R01600, EC 2.7.1.2). Catalysed by glucokinase: nagC, glcK.
- alpha-D-Glucose 6-phosphate <=> beta-D-Glucose 6-phosphate (R02739, EC 5.3.1.9). Catalysed by glucose-6-phosphate isomerase: pgi.
- alpha-D-Glucose 6-phosphate <=> beta-D-Fructose 6-phosphate (R02740, EC 5.3.1.9). Catalysed by glucose-6-phosphate isomerase: pgi.
- D-Fructose 6-phosphate <=> D-Fructose 1,6-bisphosphate. Diphosphate + D-Fructose 6-phosphate <=> Orthophosphate + D-Fructose 1,6-bisphosphate (R00764, EC 2.7.1.90). Catalysed by ATP-dependent phosphofructokinase / diphosphate-dependent phosphofructokinase: pfp, pfkA_1, pfkA_2.
- Pyruvate <=> Phosphoenolpyruvate. ATP + Pyruvate + Orthophosphate <=> AMP + Phosphoenolpyruvate + Diphosphate (R00206, EC 2.7.9.1). Catalysed by pyruvate, orthophosphate dikinase: ppdK (CA12_36740).
- Acetate => Acetyl-CoA. ATP + Acetate + CoA <=> AMP + Diphosphate + Acetyl-CoA (R00235, EC 6.2.1.1). Catalysed by acetyl-CoA synthetase: acsA (CA12_16060).
- Acetaldehyde <=> Acetate. Acetaldehyde + NAD+ + H2O <=> Acetate + NADH + H+ (R00710, EC 1.2.1.3). Catalysed by aldehyde dehydrogenase (NAD+): puuC (CA12_08790).
- Ethanol <=> Acetaldehyde. Ethanol + NADP+ <=> Acetaldehyde + NADPH + H+ (R00746, EC 1.1.1.2). Catalysed by alcohol/geraniol dehydrogenase (NADP+): ahr (CA12_37380).
- D-Glucose 1-phosphate <=> alpha-D-Glucose 6-phosphate (R00959, EC 5.4.2.2). Catalysed by phosphoglucomutase: pgcA (CA12_38780).

Modules complete in this genome:
- Pyruvate oxidation, pyruvate => acetyl-CoA (M00307)
